Pathway: One carbon pool by folate - Serratia ureilytica
KEGG pathway suri00670
Organism: Serratia ureilytica (Prokaryotes > Bacteria > Enterobacteria > Serratia)
The steps and any description are KEGG's general ones. This genome's genes are matched to them by orthology.
Class: Metabolism > Metabolism of cofactors and vitamins

## Betaine biosynthesis, choline => betaine (module M00555, complete in this genome)
1) Choline => Betaine aldehyde. Choline + Acceptor <=> Betaine aldehyde + Reduced acceptor (R01025, EC 1.1.99.1). Catalysed by choline dehydrogenase: betA (J0X03_16240).
2) Betaine aldehyde => Betaine. Betaine aldehyde + NAD+ + H2O <=> Betaine + NADH + 2 H+ (R02565, EC 1.2.1.8). Catalysed by betaine-aldehyde dehydrogenase: betB (J0X03_16245). Alternatively: Betaine aldehyde + NADP+ + H2O <=> Betaine + NADPH + 2 H+ (R02566, EC 1.2.1.8). Catalysed by betaine-aldehyde dehydrogenase: betB.

## Cysteine biosynthesis, homocysteine + serine => cysteine (module M00338, complete in this genome)
1) L-Serine + L-Homocysteine => L-Cystathionine. L-Serine + L-Homocysteine <=> L-Cystathionine + H2O (R01290, EC 4.2.1.22). Catalysed by cystathionine beta-synthase: J0X03_15665.
2) L-Cystathionine => L-Cysteine. L-Cystathionine + H2O <=> L-Cysteine + Ammonia + 2-Oxobutanoate (R01001, EC 4.4.1.1). Catalysed by cystathionine gamma-lyase: J0X03_15670.

## Methionine degradation (module M00035, partly present)
1) L-Methionine => S-Adenosyl-L-methionine. Orthophosphate + Diphosphate + S-Adenosyl-L-methionine <=> ATP + L-Methionine + H2O (R00177, EC 2.5.1.6). Catalysed by S-adenosylmethionine synthetase: metK (J0X03_03485).
2) S-Adenosyl-L-methionine => S-Adenosyl-L-homocysteine. Reaction R04858. No gene is listed for this step.
3) S-Adenosyl-L-homocysteine => L-Homocysteine. S-Adenosyl-L-homocysteine + H2O <=> Adenosine + L-Homocysteine (R00192, EC 3.13.2.1). Catalysed by adenosylhomocysteinase: J0X03_17175.
4) L-Serine + L-Homocysteine => L-Cystathionine. Reaction R01290 (J0X03_15665), as in step 1 of module M00338.

## C1-unit interconversion, prokaryotes (module M00140, partly present)
1) Tetrahydrofolate <=> 5,10-Methylenetetrahydrofolate. 5,10-Methylenetetrahydrofolate + Glycine + H2O <=> Tetrahydrofolate + L-Serine (R00945, EC 2.1.2.1). Catalysed by glycine hydroxymethyltransferase: J0X03_05210.
2) 5,10-Methylenetetrahydrofolate <=> 5,10-Methenyltetrahydrofolate. 5,10-Methylenetetrahydrofolate + NADP+ <=> 5,10-Methenyltetrahydrofolate + NADPH (R01220, EC 1.5.1.5). Catalysed by methylenetetrahydrofolate dehydrogenase (NADP+) / methenyltetrahydrofolate cyclohydrolase: folD (J0X03_18175).
3) 5,10-Methenyltetrahydrofolate <=> 10-Formyltetrahydrofolate. 5,10-Methenyltetrahydrofolate + H2O <=> 10-Formyltetrahydrofolate + H+ (R01655, EC 3.5.4.9). Catalysed by methylenetetrahydrofolate dehydrogenase (NADP+) / methenyltetrahydrofolate cyclohydrolase: folD.
4) 10-Formyltetrahydrofolate <=> Tetrahydrofolate. Reaction R00943. No gene is listed for this step.

## Further reactions
* 5-Methyltetrahydrofolate <=> Tetrahydrofolate. 5-Methyltetrahydrofolate + L-Homocysteine <=> Tetrahydrofolate + L-Methionine (R00946, EC 2.1.1.13). Catalysed by 5-methyltetrahydrofolate--homocysteine methyltransferase: metH (J0X03_01830).
* Tetrahydrofolate <=> 5,10-Methylenetetrahydrofolate. [Protein]-S8-aminomethyldihydrolipoyllysine + Tetrahydrofolate <=> Dihydrolipoylprotein + 5,10-Methylenetetrahydrofolate + Ammonia (R04125, EC 2.1.2.10). Catalysed by glycine cleavage system T protein (aminomethyltransferase): gcvT (J0X03_03765).
* 5,10-Methylenetetrahydrofolate <=> Dihydrofolate. dUMP + 5,10-Methylenetetrahydrofolate <=> Dihydrofolate + dTMP (R02101, EC 2.1.1.45). Catalysed by thymidylate synthase: thyA (J0X03_04270).
* Dihydrofolate <=> Tetrahydrofolate. Tetrahydrofolate + NAD+ <=> Dihydrofolate + NADH + H+ (R00936, EC 1.5.1.3). Catalysed by dihydrofolate reductase: folA (J0X03_20595); dihydromonapterin reductase / dihydrofolate reductase: folM (J0X03_11060).
* Dihydrofolate <=> Tetrahydrofolate. Tetrahydrofolate + NADP+ <=> Dihydrofolate + NADPH + H+ (R00939, EC 1.5.1.3). Catalysed by dihydrofolate reductase: folA; dihydromonapterin reductase / dihydrofolate reductase: folM.
* 5,10-Methylenetetrahydrofolate => 5-Methyltetrahydrofolate. 5-Methyltetrahydrofolate + NAD+ <=> 5,10-Methylenetetrahydrofolate + NADH + H+ (R07168, EC 1.5.1.54). Catalysed by methylenetetrahydrofolate reductase (NADH): metF (J0X03_00445).
* 5,10-Methenyltetrahydrofolate => Folinic acid. Folinic acid <=> 5,10-Methenyltetrahydrofolate + H2O (R02300, EC 2.1.2.10). Catalysed by glycine cleavage system T protein (aminomethyltransferase): gcvT.
* Folinic acid => 5,10-Methenyltetrahydrofolate. ATP + Folinic acid + H+ <=> ADP + Orthophosphate + 5,10-Methenyltetrahydrofolate (R02301, EC 6.3.3.2). Catalysed by 5-formyltetrahydrofolate cyclo-ligase: J0X03_03730.
* 5,10-Methenyltetrahydrofolate => Tetrahydrofolate. 5'-Phosphoribosylglycinamide + 5,10-Methenyltetrahydrofolate + H2O <=> 5'-Phosphoribosyl-N-formylglycinamide + Tetrahydrofolate (R04326, EC 2.1.2.2). Catalysed by phosphoribosylglycinamide formyltransferase 1: purN (J0X03_05800).
* 10-Formyltetrahydrofolate => Tetrahydrofolate. 10-Formyltetrahydrofolate + H2O <=> Formate + Tetrahydrofolate (R00944, EC 3.5.1.10). Catalysed by formyltetrahydrofolate deformylase: purU (J0X03_10335).
* 10-Formyltetrahydrofolate <=> Tetrahydrofolate. 10-Formyltetrahydrofolate + 5'-Phosphoribosylglycinamide <=> Tetrahydrofolate + 5'-Phosphoribosyl-N-formylglycinamide (R04325, EC 2.1.2.2). Catalysed by phosphoribosylglycinamide formyltransferase 1: purN.
* 10-Formyltetrahydrofolate <=> Tetrahydrofolate. 10-Formyltetrahydrofolate + 1-(5'-Phosphoribosyl)-5-amino-4-imidazolecarboxamide <=> Tetrahydrofolate + 1-(5'-Phosphoribosyl)-5-formamido-4-imidazolecarboxamide (R04560, EC 2.1.2.3). Catalysed by phosphoribosylaminoimidazolecarboxamide formyltransferase / IMP cyclohydrolase: purH (J0X03_22515).
* L-Homocysteine => L-Methionine. S-Methyl-L-methionine + L-Homocysteine <=> 2 L-Methionine (R11063, EC 2.1.1.10). Catalysed by homocysteine S-methyltransferase: mmuM (J0X03_06095).
* Folate => Tetrahydrofolate. Tetrahydrofolate + 2 NAD+ <=> Folate + 2 NADH + 2 H+ (R00937, EC 1.5.1.3). Catalysed by dihydrofolate reductase: folA.
* Folate => Tetrahydrofolate. Tetrahydrofolate + 2 NADP+ <=> Folate + 2 NADPH + 2 H+ (R00940, EC 1.5.1.3). Catalysed by dihydrofolate reductase: folA.
* Folate <=> Dihydrofolate. Dihydrofolate + NAD+ <=> Folate + NADH + H+ (R02235, EC 1.5.1.3). Catalysed by dihydrofolate reductase: folA.
* Folate <=> Dihydrofolate. Dihydrofolate + NADP+ <=> Folate + NADPH + H+ (R02236, EC 1.5.1.3). Catalysed by dihydrofolate reductase: folA.

## Other genes on the map
* gcvP (J0X03_03775): aminomethyl-transferring glycine dehydrogenase [K00281; EC 1.4.4.2]
* J0X03_00485: dihydrolipoyl dehydrogenase [K00382; EC 1.8.1.4]
* lpdA (J0X03_03335): dihydrolipoyl dehydrogenase [K00382; EC 1.8.1.4]
* gcvH (J0X03_03770): glycine cleavage system protein GcvH [K02437]

## Modules complete in this genome
* Tetrahydrofolate biosynthesis, GTP => THF (M00126)
* Cysteine biosynthesis, homocysteine + serine => cysteine (M00338)
* Betaine biosynthesis, choline => betaine (M00555)
* Glycine cleavage system (M00621)
